# Sphingolipid metabolism - Frederiksenia canicola
KEGG pathway fcl00600
Organism: Frederiksenia canicola (Prokaryotes > Bacteria > other Gammaproteobacteria > Frederiksenia)
Genes are placed on KEGG's reference pathway by orthology. The organism may not use every step.
Class: Metabolism > Lipid metabolism

Reactions:
GM4 => Galactosylceramide. Galactosylceramide + N-Acetylneuraminate <=> GM4 + H2O (R04018, EC 3.2.1.18). Catalysed by sialidase-1: A4G17_07460, A4G17_07620.
GM3 => Lactosylceramide. Lactosylceramide + N-Acetylneuraminate <=> GM3 + H2O (R03491, EC 3.2.1.18). Catalysed by sialidase-1: A4G17_07460, A4G17_07620.
